MapMan bin: Protein biosynthesis > organelle machinery > plastidial ribosome > small ribosomal subunit proteome > component psRPS5
Species: Fragaria vesca
Database: MapMan bin assignment (PLAZA 5.0)
Identifier: 17.7.2.2.5
Parent bin: Protein biosynthesis > organelle machinery > plastidial ribosome > small ribosomal subunit proteome

Genes assigned to this bin (2):
- FvH4_2g34180
- FvH4_3g08970
